Siroheme biosynthesis in Vibrio aquaticus

Class: Porphyrin-containing compound metabolism. Proteins placed by automatic annotation (unreviewed entries).

Sub-pathway: sirohydrochlorin from precorrin-2
Step 1 of 1: precorrin-2 dehydrogenase (EC 1.3.1.76). Genes: EJ063_08950 (A0A432CZW8)
  precorrin-2 + NAD(+) = sirohydrochlorin + NADH + 2 H(+) [RHEA:15613]

Not placed at a step:
Other members. Genes: cobA (EJ063_15815, A0A3S0PMB0), cobA (EJ063_05820, A0A3S0V5B2), cobA (EJ063_08310, A0A432CZ22)
